L-leucine biosynthesis in Roseobacter ponti

Class: Amino-acid biosynthesis. Proteins placed by automatic annotation (unreviewed entries).

Sub-pathway: L-leucine from 3-methyl-2-oxobutanoate
Step 1 of 4: 2-isopropylmalate synthase (EC 2.3.3.13). Genes: leuA (G3256_02175, A0A858SPZ0)
  3-methyl-2-oxobutanoate + acetyl-CoA + H2O = (2S)-2-isopropylmalate + CoA + H(+) [RHEA:21524]
Step 2 of 4: 3-isopropylmalate dehydratase (EC 4.2.1.33). Genes: leuD (G3256_17540, A0A858SXR1), leuC (G3256_17520, A0A858SYW1)
  (2R,3S)-3-isopropylmalate = (2S)-2-isopropylmalate [RHEA:32287]
Step 3 of 4: 3-isopropylmalate dehydrogenase (EC 1.1.1.85). Genes: leuB (G3256_17560, A0A858SX43)
  (2R,3S)-3-isopropylmalate + NAD(+) = 4-methyl-2-oxopentanoate + CO2 + NADH [RHEA:32271]
Step 4 of 4: branched-chain-amino-acid transaminase (EC 2.6.1.42). Genes: ilvE (G3256_17930, A0A858SY41)
  L-leucine + 2-oxoglutarate = 4-methyl-2-oxopentanoate + L-glutamate [RHEA:18321]
  L-isoleucine + 2-oxoglutarate = (S)-3-methyl-2-oxopentanoate + L-glutamate [RHEA:24801]
  L-valine + 2-oxoglutarate = 3-methyl-2-oxobutanoate + L-glutamate [RHEA:24813]
